Pathway: Biosynthesis of various plant secondary metabolites - Thermococcus litoralis
KEGG pathway tlt00999
Organism: Thermococcus litoralis (Prokaryotes > Archaea > Methanobacteriota > Thermococcus)
Projected from a reference pathway through KEGG orthologs, so not all of it need apply to this organism.
Class: Metabolism > Biosynthesis of other secondary metabolites

[Reactions]
L-Methionine => S-Adenosyl-L-methionine. Orthophosphate + Diphosphate + S-Adenosyl-L-methionine <=> ATP + L-Methionine + H2O (R00177, EC 2.5.1.6). Catalysed by S-adenosylmethionine synthetase: OCC_08525.
cis-beta-D-Glucosyl-2-hydroxycinnamate => cis-2-Hydroxycinnamate. cis-beta-D-Glucosyl-2-hydroxycinnamate + H2O <=> cis-2-Hydroxycinnamate + D-Glucose (R04998, EC 3.2.1.21). Catalysed by beta-glucosidase: OCC_00402, OCC_04445.
3-Dehydroshikimate => 3,5-Dehydroshikimate. 3-Dehydroshikimate + NADP+ <=> 3,5-Dehydroshikimate + NADPH + H+ (R12885, EC 1.1.1.25). Catalysed by shikimate dehydrogenase: OCC_05546.
